EMBL GEMs Pseudorhodoplanes sinuspersici RIPI110: Lipids
Organism: Pseudorhodoplanes sinuspersici RIPI110
5 reactions and 4 genes.
The model file names no subsystems; reactions are grouped by the subsystem or pathway that their identifiers have in BiGG, VMH, KEGG or MetaCyc, so a group may be only a fragment of its pathway.

reaction | equation | compartment | EC | gene rule | PMID
ACACT5r_1: Acetyl CoA C acyltransferase  decanoyl CoA | Acetyl-CoA + Decanoyl CoA <-> 3-Oxododecanoyl-CoA + CoA | cytosol | 2.3.1.16 | WP_086087136.1 | -
ACACT6r_1: Acetyl CoA C acyltransferase  dodecanoyl CoA | Acetyl-CoA + Dodecanoyl CoA n C120CoA <-> 3-Oxotetradecanoyl-CoA + CoA | cytosol | - | WP_086087136.1 | -
ACOAD20: Acyl CoA dehydrogenase  2 methylbutnoyl CoA | O2 + 2 2-Methylbutanoyl-CoA -> 2 H2O + 2 Trans-2-Methylbut-2-enoyl-CoA | cytosol | 1.3.99.2 | WP_086087396.1 or WP_086088624.1 | -
ACOAD4_1: Acyl CoA dehydrogenase  decanoyl CoA | NAD+ + Decanoyl CoA <-> Trans-Dec-2-enoyl-CoA + H+ + NADH | cytosol | 1.1.1, 1.3.99.3 | WP_086089939.1 | -
ACOAD5_1: Acyl CoA dehydrogenase  dodecanoyl CoA | NAD+ + Dodecanoyl CoA n C120CoA <-> H+ + NADH + Trans Dodec 2 enoyl CoA | cytosol | - | WP_086089939.1 | -

Genes: WP_086087136.1, WP_086087396.1, WP_086088624.1, WP_086089939.1